Fatty acid degradation - Sinomonas puerhi
KEGG pathway spue00071
Organism: Sinomonas puerhi (Prokaryotes > Bacteria > Actinomycetota > Sinomonas)
Derived from the reference map by orthology, which does not show that the pathway is active here.
Class: Metabolism > Lipid metabolism

## beta-Oxidation (module M00087, partly present)
1. Palmitoyl-CoA => trans-Hexadec-2-enoyl-CoA. Palmitoyl-CoA + FAD <=> trans-Hexadec-2-enoyl-CoA + FADH2 (R01279, EC 1.3.3.6, 1.3.8.7). Catalysed by acyl-CoA oxidase: AB5L97_09380; acyl-CoA dehydrogenase: AB5L97_02080.
2. trans-Hexadec-2-enoyl-CoA <=> (S)-3-Hydroxyhexadecanoyl-CoA. (S)-3-Hydroxyhexadecanoyl-CoA <=> trans-Hexadec-2-enoyl-CoA + H2O (R04738, EC 4.2.1.17). Catalysed by enoyl-CoA hydratase: AB5L97_19045.
3. (S)-3-Hydroxyhexadecanoyl-CoA <=> 3-Oxopalmitoyl-CoA. Reaction R04737. No gene is listed for this step.
4. 3-Oxopalmitoyl-CoA <=> Tetradecanoyl-CoA + Acetyl-CoA. Tetradecanoyl-CoA + Acetyl-CoA <=> CoA + 3-Oxopalmitoyl-CoA (R03991, EC 2.3.1.16). Catalysed by acetyl-CoA acyltransferase: AB5L97_08680.
5. Tetradecanoyl-CoA => trans-Tetradec-2-enoyl-CoA. Tetradecanoyl-CoA + FAD <=> trans-Tetradec-2-enoyl-CoA + FADH2 (R03990, EC 1.3.3.6, 1.3.8.7). Catalysed by acyl-CoA oxidase: AB5L97_09380; acyl-CoA dehydrogenase: AB5L97_02080.
6. trans-Tetradec-2-enoyl-CoA <=> (S)-3-Hydroxytetradecanoyl-CoA. (S)-3-Hydroxytetradecanoyl-CoA <=> trans-Tetradec-2-enoyl-CoA + H2O (R04740, EC 4.2.1.17). Catalysed by enoyl-CoA hydratase: AB5L97_19045.
7. (S)-3-Hydroxytetradecanoyl-CoA <=> 3-Oxotetradecanoyl-CoA. Reaction R04739. No gene is listed for this step.
8. 3-Oxotetradecanoyl-CoA <=> Lauroyl-CoA + Acetyl-CoA. Lauroyl-CoA + Acetyl-CoA <=> CoA + 3-Oxotetradecanoyl-CoA (R03858, EC 2.3.1.16). Catalysed by acetyl-CoA acyltransferase: AB5L97_08680.
9. Lauroyl-CoA => 2-trans-Dodecenoyl-CoA. Lauroyl-CoA + FAD <=> 2-trans-Dodecenoyl-CoA + FADH2 (R03857, EC 1.3.3.6, 1.3.8.7). Catalysed by acyl-CoA oxidase: AB5L97_09380; acyl-CoA dehydrogenase: AB5L97_02080.
10. 2-trans-Dodecenoyl-CoA <=> (S)-3-Hydroxydodecanoyl-CoA. (S)-3-Hydroxydodecanoyl-CoA <=> 2-trans-Dodecenoyl-CoA + H2O (R04170, EC 4.2.1.17). Catalysed by enoyl-CoA hydratase: AB5L97_19045.
11. (S)-3-Hydroxydodecanoyl-CoA <=> 3-Oxododecanoyl-CoA. Reaction R04741. No gene is listed for this step.
12. 3-Oxododecanoyl-CoA <=> Decanoyl-CoA + Acetyl-CoA. Decanoyl-CoA + Acetyl-CoA <=> CoA + 3-Oxododecanoyl-CoA (R04742, EC 2.3.1.16). Catalysed by acetyl-CoA acyltransferase: AB5L97_08680.
13. Decanoyl-CoA => trans-Dec-2-enoyl-CoA. Decanoyl-CoA + FAD <=> trans-Dec-2-enoyl-CoA + FADH2 (R04754, EC 1.3.3.6, 1.3.8.7). Catalysed by acyl-CoA oxidase: AB5L97_09380; acyl-CoA dehydrogenase: AB5L97_02080.
14. trans-Dec-2-enoyl-CoA <=> (S)-Hydroxydecanoyl-CoA. (S)-Hydroxydecanoyl-CoA <=> trans-Dec-2-enoyl-CoA + H2O (R04744, EC 4.2.1.17). Catalysed by enoyl-CoA hydratase: AB5L97_19045.
15. (S)-Hydroxydecanoyl-CoA <=> 3-Oxodecanoyl-CoA. Reaction R04743. No gene is listed for this step.
16. 3-Oxodecanoyl-CoA <=> Octanoyl-CoA + Acetyl-CoA. Octanoyl-CoA + Acetyl-CoA <=> CoA + 3-Oxodecanoyl-CoA (R03778, EC 2.3.1.16). Catalysed by acetyl-CoA acyltransferase: AB5L97_08680.
17. Octanoyl-CoA => trans-Oct-2-enoyl-CoA. Octanoyl-CoA + FAD <=> trans-Oct-2-enoyl-CoA + FADH2 (R03777, EC 1.3.3.6, 1.3.8.7). Catalysed by acyl-CoA oxidase: AB5L97_09380; acyl-CoA dehydrogenase: AB5L97_02080.
18. trans-Oct-2-enoyl-CoA <=> (S)-3-Hydroxyoctanoyl-CoA. (S)-3-Hydroxyoctanoyl-CoA <=> trans-Oct-2-enoyl-CoA + H2O (R04746, EC 4.2.1.17). Catalysed by enoyl-CoA hydratase: AB5L97_19045.
19. (S)-3-Hydroxyoctanoyl-CoA <=> 3-Oxooctanoyl-CoA. Reaction R04745. No gene is listed for this step.
20. 3-Oxooctanoyl-CoA <=> Hexanoyl-CoA + Acetyl-CoA. Hexanoyl-CoA + Acetyl-CoA <=> CoA + 3-Oxooctanoyl-CoA (R04747, EC 2.3.1.16). Catalysed by acetyl-CoA acyltransferase: AB5L97_08680.
21. Hexanoyl-CoA => trans-Hex-2-enoyl-CoA. Hexanoyl-CoA + FAD <=> trans-Hex-2-enoyl-CoA + FADH2 (R04751, EC 1.3.3.6, 1.3.8.7). Catalysed by acyl-CoA oxidase: AB5L97_09380; acyl-CoA dehydrogenase: AB5L97_02080.
22. trans-Hex-2-enoyl-CoA <=> (S)-Hydroxyhexanoyl-CoA. (S)-Hydroxyhexanoyl-CoA <=> trans-Hex-2-enoyl-CoA + H2O (R04749, EC 4.2.1.17). Catalysed by enoyl-CoA hydratase: AB5L97_19045.
23. (S)-Hydroxyhexanoyl-CoA <=> 3-Oxohexanoyl-CoA. Reaction R04748. No gene is listed for this step.
24. 3-Oxohexanoyl-CoA <=> Butanoyl-CoA + Acetyl-CoA. Acetyl-CoA + Butanoyl-CoA <=> CoA + 3-Oxohexanoyl-CoA (R01177, EC 2.3.1.16, 2.3.1.9). Catalysed by acetyl-CoA C-acetyltransferase: AB5L97_09210, AB5L97_09390, AB5L97_13915, AB5L97_14125, AB5L97_15300; acetyl-CoA acyltransferase: AB5L97_08680.
25. Butanoyl-CoA => Crotonoyl-CoA. Butanoyl-CoA + FAD <=> FADH2 + Crotonoyl-CoA (R01175, EC 1.3.3.6, 1.3.8.7). Catalysed by acyl-CoA oxidase: AB5L97_09380; acyl-CoA dehydrogenase: AB5L97_02080.
26. Crotonoyl-CoA <=> (S)-3-Hydroxybutanoyl-CoA. (S)-3-Hydroxybutanoyl-CoA <=> Crotonoyl-CoA + H2O (R03026, EC 4.2.1.17). Catalysed by enoyl-CoA hydratase: AB5L97_19045.
27. (S)-3-Hydroxybutanoyl-CoA <=> Acetoacetyl-CoA. Reaction R01975. No gene is listed for this step.
28. Acetoacetyl-CoA <=> Acetyl-CoA. 2 Acetyl-CoA <=> CoA + Acetoacetyl-CoA (R00238, EC 2.3.1.16, 2.3.1.9). Catalysed by acetyl-CoA C-acetyltransferase: AB5L97_09210, AB5L97_09390, AB5L97_13915, AB5L97_14125, AB5L97_15300; acetyl-CoA acyltransferase: AB5L97_08680.

## Further reactions
* Hexadecanoic acid <=> Palmitoyl-CoA. ATP + Hexadecanoic acid + CoA <=> AMP + Palmitoyl-CoA + Diphosphate (R01280, EC 6.2.1.3). Catalysed by long-chain-fatty-acid---CoA ligase: AB5L97_05680, AB5L97_06405, AB5L97_08145.
* Glutaryl-CoA => Crotonoyl-CoA. Glutaryl-CoA + FAD <=> FADH2 + Crotonoyl-CoA + CO2 (R02487, EC 1.3.8.6). Catalysed by glutaryl-CoA dehydrogenase: AB5L97_01065, AB5L97_01080, AB5L97_02325, AB5L97_07095, AB5L97_14135, AB5L97_16080, AB5L97_16950, AB5L97_17165.
* Primary alcohol <=> Aldehyde. Primary alcohol + NAD+ <=> Aldehyde + NADH + H+ (R00623, EC 1.1.1.1). Catalysed by alcohol dehydrogenase, propanol-preferring: AB5L97_02530, AB5L97_04060, AB5L97_09465, AB5L97_16930, adhP (AB5L97_19105).
* Aldehyde <=> Fatty acid. Aldehyde + NAD+ + H2O <=> Fatty acid + NADH + H+ (R00631, EC 1.2.1.3). Catalysed by aldehyde dehydrogenase (NAD+): AB5L97_18405.
* Oxidized rubredoxin => Reduced rubredoxin. 2 Reduced rubredoxin + NAD+ + H+ <=> 2 Oxidized rubredoxin + NADH (R02000, EC 1.18.1.3). Catalysed by 3-phenylpropionate/trans-cinnamate dioxygenase ferredoxin reductase component: AB5L97_02225, AB5L97_04095, AB5L97_05075, AB5L97_12365, AB5L97_18395.

## Modules complete in this genome
* beta-Oxidation, acyl-CoA synthesis (M00086)
